MapMan bin: Multi-process regulation > TOR (Target Of Rapamycin) signalling > TORC complex > regulatory component RAPTOR
Species: Anthoceros agrestis
Database: MapMan bin assignment (PLAZA 5.0)
Identifier: 27.10.1.2
Parent bin: Multi-process regulation > TOR (Target Of Rapamycin) signalling > TORC complex

Genes assigned to this bin (1):
- AagrBONN_evm.TU.Sc2ySwM_228.3097
